EMBL GEMs Acidiferrobacter thiooxydans ZJ: Energy Metabolism
Organism: Acidiferrobacter thiooxydans ZJ
6 reactions and 8 genes.
The model file names no subsystems; reactions are grouped by the subsystem or pathway that their identifiers have in BiGG, VMH, KEGG or MetaCyc, so a group may be only a fragment of its pathway.

- 2 Fe3+ [extracellular space] + Ubiquinol [cytosol] → 2 Fe2+ [extracellular space] + 2 H+ [extracellular space] + Ubiquinone [cytosol]. Quinon:iron(III) oxidoreductase, no gene assigned.
- FADH2 + 2 NAD+ + Ferredoxin (reduced form 4:2) ⇌ FAD + 2 NADH + Ferredoxin (oxidized form 4:2) in the cytosol. NAD:FAD oxidoreductase, encoded by WP_065969004.1 and WP_083995746.1.
- 3 H+ [cytosol] + NADH [cytosol] + Ubiquinone [cytosol] → NAD+ [cytosol] + 2 H+ [extracellular space] + Ubiquinol [cytosol]. NADH dehydrogenase, encoded by WP_065970757.1 or WP_065971701.1.
- Ferrocytochrome c C42H53FeN8O6S2 + Ferricytochrome c ⇌ Ferricytochrome b + Ferrocytochrome C in the cytosol. Cytochrome b Cytochrome c electron transfer, encoded by WP_083996263.1.
- Menaquinol 8 [cytosol] + 2 Ferricytochrome b [cytosol] → Menaquinone 8 [cytosol] + 2 H+ [periplasm] + 2 Ferrocytochrome c C42H53FeN8O6S2 [cytosol]. Cytochrome b Menaquinone oxidoreductase, no gene assigned.
- 2 H+ [cytosol] + H2 [cytosol] + Menaquinone 8 [cytosol] → Menaquinol 8 [cytosol] + 2 H+ [extracellular space]. Hydrogenase (menaquinone8: 2 protons), encoded by WP_065968949.1 and WP_065968950.1 and WP_065968951.1.